Gluconeogenesis in Ibidorhyncha struthersii

Class: Carbohydrate biosynthesis. Proteins placed by automatic annotation (unreviewed entries).

Member: phosphoenolpyruvate carboxykinase (GTP) (EC 4.1.1.32). Genes: Pck1 (IBISTR_R02625, A0A7K7U958)
  oxaloacetate + GTP = phosphoenolpyruvate + GDP + CO2 [RHEA:10388]
  L-seryl-[protein] + GTP = O-phospho-L-seryl-[protein] + GDP + H(+) [RHEA:64020]
Member: fructose-bisphosphatase (EC 3.1.3.11). Genes: Fbp1 (IBISTR_R03915, A0A7K7U5T7), Fbp2 (IBISTR_R03916, A0A7K7U6A3)
  beta-D-fructose 1,6-bisphosphate + H2O = beta-D-fructose 6-phosphate + phosphate [RHEA:11064]
Member: glucose-6-phosphatase (EC 3.1.3.9). Genes: G6pc2 (IBISTR_R09048, A0A7K7UH75), G6pc (IBISTR_R03026, A0A7K7UKL3)
  D-glucose 6-phosphate + H2O = D-glucose + phosphate [RHEA:16689]
Member: triose-phosphate isomerase (EC 5.3.1.1); methylglyoxal synthase (EC 4.2.3.3). Genes: Tpi1 (IBISTR_R06480, A0A7K7UKL1)
  D-glyceraldehyde 3-phosphate = dihydroxyacetone phosphate [RHEA:18585]
  dihydroxyacetone phosphate = methylglyoxal + phosphate [RHEA:17937]
